# Lipid metabolism > fatty acid biosynthesis > citrate shuttle > ATP-dependent citrate lyase heterodimer > alpha chain

Organism: Olea europaea
Source: MapMan bin assignment (PLAZA 5.0)

Genes assigned to this bin (3):
- Oeu031758.1
- Oeu031759.1
- Oeu056412.1

Identifier: 5.1.1.2.1
Parent bin: Lipid metabolism > fatty acid biosynthesis > citrate shuttle > ATP-dependent citrate lyase heterodimer
